Carbon fixation pathways in prokaryotes - Neisseria perflava
KEGG pathway npf00720
Organism: Neisseria perflava (Prokaryotes > Bacteria > Betaproteobacteria > Neisseria)
Projected from a reference pathway through KEGG orthologs, so not all of it need apply to this organism.
Class: Metabolism > Energy metabolism

Carbon fixation is an important pathway for autotrophs living in various environments. Plants and cyanobacteria fix CO2 as organic compounds using solar energy mainly by the reductive pentose phosphate cycle (also called Calvin cycle, Calvin-Benson cycle, or Calvin-Benson-Bassham cycle). There are, at least, five additional carbon fixation pathways known to exist in autotrophic bacteria and archaea, which differ in reducing compounds, energy source, and oxygen sensitivity of enzymes. (i) The reductive citric acid cycle (Arnon-Buchanan cycle) is found in microaerophiles and anaerobes, such as green sulfur bacteria. In one complete turn of this cycle, four molecules of CO2 are fixed by the enzymes that are sensitive to oxygen, resulting in the production of one molecule of oxaloacetate, which is itself an intermediate of the cycle. (ii) The reductive acetyl-CoA pathway (Wood-Ljungdahl pathway) is found in strictly anaerobic bacteria and archaea (Proteobacteria, Planctomycetes, Spirochaetes, and Euryarchaeota), some of which are methane-forming. A bifunctional enzyme, carbon monoxide dehydrogenase/acetyl-CoA synthase, catalyzes the reactions from CO2 to CO and from CO2 to a methyl group, and then to generate acetyl-CoA. (iii) The 3-hydroxypropionate bicycle is found in some green non-sulphur bacteria of the family Chloroflexaceae. In one complete turn of this bicycle, three molecules of bicarbonate are converted into one molecule of pyruvate. In addition, this bicycle provides the secondary benefit of useful intermediates for biosynthesis: acetyl-CoA, glyoxylate, and succinyl-CoA. (iv) The hydroxypropionate-hydroxybutyrate cycle is found in aerobic Crenarchaeota, Acidianus, Metallosphaera, and Sulfolobales. Some of the intermediates and the carboxylation reactions are the same as in the 3-hydroxypropionate bicycle. One complete turn of this cycle generates two molecules of acetyl-CoA, one of which is reutilized in the the cycle and the other is removed for cell material biosynthesis. (v) The dicarboxylate-hydroxybutyrate cycle was named after its intermediates: succinate (a kind of dicarboxylate) and hydroxybutyrate. This cycle has been found only in Ignicoccus hospitals, a strictly anaerobic hyperthermophilic archaea. Recent genome study suggests that this cycle may exist in Desulfurococcales (to which Ignicoccus belongs) and Thermoproteales (a taxon close to the origin of archaea). The first half of the cycle, from acetyl-CoA to succinate-CoA, corresponds to the reductive citric acid cycle and the latter half of the cycle, from succinate-CoA to two molecules of acetyl-CoA, corresponds to the hydroxypropionate-hydroxybutyrate cycle.

Phosphate acetyltransferase-acetate kinase pathway, acetyl-CoA => acetate (module M00579, complete in this genome):
Step 1: Acetyl-CoA <=> Acetyl phosphate. Acetyl-CoA + Orthophosphate <=> CoA + Acetyl phosphate (R00230, EC 2.3.1.8). Catalysed by phosphate acetyltransferase: pta (LPB400_04465).
Step 2: Acetyl phosphate <=> Acetate. ATP + Acetate <=> ADP + Acetyl phosphate (R00315, EC 2.7.2.1). Catalysed by acetate kinase: LPB400_05260, LPB400_06955.

Reductive citrate cycle (Arnon-Buchanan cycle) (module M00173, partly present):
Step 1: Acetyl-CoA => Pyruvate. Reaction R01196 or R10866. No gene is listed for this step.
Step 2: Pyruvate => Phosphoenolpyruvate. ATP + Pyruvate + H2O <=> AMP + Phosphoenolpyruvate + Orthophosphate (R00199, EC 2.7.9.2). Catalysed by pyruvate, water dikinase: LPB400_07190, ppsA (LPB400_09040).
Step 3: Phosphoenolpyruvate => Oxaloacetate. Orthophosphate + Oxaloacetate <=> H2O + Phosphoenolpyruvate + CO2 (R00345, EC 4.1.1.31). Catalysed by phosphoenolpyruvate carboxylase: ppc (LPB400_10370).
Step 4: Oxaloacetate => (S)-Malate. (S)-Malate + NAD+ <=> Oxaloacetate + NADH + H+ (R00342, EC 1.1.1.37). Catalysed by malate dehydrogenase: LPB400_06685.
Step 5: (S)-Malate <=> Fumarate. (S)-Malate <=> Fumarate + H2O (R01082, EC 4.2.1.2). Catalysed by fumarate hydratase, class I: LPB400_05820; fumarate hydratase, class II: fumC (LPB400_04385).
Step 6: Fumarate <=> Succinate. Quinone + Succinate <=> Hydroquinone + Fumarate (R02164, EC 1.3.5.1). Catalysed by succinate dehydrogenase flavoprotein subunit: sdhA (LPB400_03985); succinate dehydrogenase iron-sulfur subunit: LPB400_03990; succinate dehydrogenase cytochrome b subunit: sdhC (LPB400_03975); succinate dehydrogenase membrane anchor subunit: sdhD (LPB400_03980).
Step 7: Succinate => Succinyl-CoA. ATP + Succinate + CoA <=> ADP + Orthophosphate + Succinyl-CoA (R00405, EC 6.2.1.5). Catalysed by succinyl-CoA synthetase alpha subunit: sucD (LPB400_04030); succinyl-CoA synthetase beta subunit: sucC (LPB400_04025).
Step 8: Succinyl-CoA => 2-Oxoglutarate. Reaction R01197. No gene is listed for this step.
Step 9: 2-Oxoglutarate => Isocitrate. Isocitrate + NADP+ <=> 2-Oxoglutarate + CO2 + NADPH + H+ (R00267, EC 1.1.1.42). Catalysed by isocitrate dehydrogenase: LPB400_08850.
Step 10: Isocitrate => cis-Aconitate. Isocitrate <=> cis-Aconitate + H2O (R01900, EC 4.2.1.3). Catalysed by aconitate hydratase 2 / 2-methylisocitrate dehydratase: acnB (LPB400_04405).
Step 11: cis-Aconitate => Citrate. Citrate <=> cis-Aconitate + H2O (R01325, EC 4.2.1.3). Catalysed by aconitate hydratase 2 / 2-methylisocitrate dehydratase: acnB.
Step 12: Citrate => (3S)-Citryl-CoA. Reaction R01322. No gene is listed for this step.
Step 13: (3S)-Citryl-CoA => Oxaloacetate + Acetyl-CoA. Reaction R00354. No gene is listed for this step.

Further reactions:
  Acetyl-CoA => Malonyl-CoA. ATP + Acetyl-CoA + HCO3- <=> ADP + Orthophosphate + Malonyl-CoA (R00742, EC 6.4.1.2). Catalysed by acetyl-CoA carboxylase, biotin carboxylase subunit: accC (LPB400_00130); acetyl-CoA carboxylase carboxyl transferase subunit alpha: LPB400_07625; acetyl-CoA carboxylase carboxyl transferase subunit beta: accD (LPB400_04990); acetyl-CoA carboxylase biotin carboxyl carrier protein: accB (LPB400_00120).
  Formate + Tetrahydrofolate => 10-Formyltetrahydrofolate. Tetrahydrofolate + Formate + ATP <=> ADP + Orthophosphate + 10-Formyltetrahydrofolate (R00943, EC 6.3.4.3). Catalysed by formate--tetrahydrofolate ligase: LPB400_03465.
  10-Formyltetrahydrofolate => 5,10-Methenyltetrahydrofolate. 5,10-Methenyltetrahydrofolate + H2O <=> 10-Formyltetrahydrofolate + H+ (R01655, EC 3.5.4.9). Catalysed by methylenetetrahydrofolate dehydrogenase (NADP+) / methenyltetrahydrofolate cyclohydrolase: folD (LPB400_00265).
  5,10-Methenyltetrahydrofolate => 5,10-Methylenetetrahydrofolate. 5,10-Methylenetetrahydrofolate + NADP+ <=> 5,10-Methenyltetrahydrofolate + NADPH (R01220, EC 1.5.1.5). Catalysed by methylenetetrahydrofolate dehydrogenase (NADP+) / methenyltetrahydrofolate cyclohydrolase: folD.
  5,10-Methylenetetrahydrofolate => 5-Methyltetrahydrofolate. 5-Methyltetrahydrofolate + NAD+ <=> 5,10-Methylenetetrahydrofolate + NADH + H+ (R07168, EC 1.5.1.54). Catalysed by methylenetetrahydrofolate reductase (NADH): metF (LPB400_03865).

Modules complete in this genome:
  Phosphate acetyltransferase-acetate kinase pathway, acetyl-CoA => acetate (M00579)
